Organism: Mus musculus
Source: Rat Genome Database disease ontology annotations
Evidence codes: ISO sequence orthology

Genes annotated directly (1):
- Plvap (plasmalemma vesicle associated protein): ISO from OMIM; ISO from ClinVar PMID:18842627

Disease: DIARRHEA 10, PROTEIN-LOSING ENTEROPATHY TYPE
A disease characterized by intractable secretory diarrhea and massive protein loss due to leaky fenestrated capillaries. Features include early-onset anasarca, severe hypoalbuminemia, hypogammaglobulinemia, and hypertriglyceridemia, as well as electrolyte abnormalities.
Identifier: DOID:9008956
Synonyms: DIAR10; diarrhea-10; PLVAP-RELATED CONDITION
Parent terms: is a diarrhea
